Pyridoxine 5'-phosphate biosynthesis in Bradymonas sediminis

Class: Cofactor biosynthesis. Proteins placed by automatic annotation (unreviewed entries).

Sub-pathway: pyridoxine 5'-phosphate from D-erythrose 4-phosphate
Step 5 of 5: pyridoxine 5'-phosphate synthase (EC 2.6.99.2). Genes: pdxJ (DN745_09140, A0A2Z4FL13)
  3-amino-2-oxopropyl phosphate + 1-deoxy-D-xylulose 5-phosphate = pyridoxine 5'-phosphate + phosphate + 2 H2O + H(+) [RHEA:15265]
